RNA processing > RNA 5'-end capping > CBP80-CBP20 mRNA Cap-Binding complex (CBC)
Helianthus annuus, MapMan bin assignment (PLAZA 5.0)

Identifier: 16.1.3
Parent bin: RNA processing > RNA 5'-end capping
Child terms with annotated genes: RNA processing > RNA 5'-end capping > CBP80-CBP20 mRNA Cap-Binding complex (CBC) > component CBP80 (1); RNA processing > RNA 5'-end capping > CBP80-CBP20 mRNA Cap-Binding complex (CBC) > component CBP20 (2)

RNA processing > RNA 5'-end capping > CBP80-CBP20 mRNA Cap-Binding complex (CBC) > component CBP80 (1):
HanXRQChr11g0335621

RNA processing > RNA 5'-end capping > CBP80-CBP20 mRNA Cap-Binding complex (CBC) > component CBP20 (2):
- HanXRQChr07g0195561
- HanXRQChr14g0454171
